Organism: Miscanthus sinensis
Source: MapMan bin assignment (PLAZA 5.0)

Genes assigned to this bin (11):
Misin07G044900, Misin19G260100, Misin11G029600, MisinT362300, Misin12G034700, Misin19G260000, Misin18G268200, Misin08G047600, Misin07G003100, Misin19G260500, Misin18G268100

MapMan bin: External stimuli response > toxic compounds > arsenic > arsenate reductase (HAC)
Identifier: 26.7.2.2
Parent bin: External stimuli response > toxic compounds > arsenic
